Proline biosynthesis in Slackia heliotrinireducens DSM 20476

Genome GCF_000023885.1 (Actinomycetota); 4 of 4 orthologous groups present.

- ProB, Glutamate 5-kinase (COG0263; EC 2.7.2.11): SHEL_RS06390 (WP_012798432.1, 359 aa)
  L-glutamate + ATP = L-glutamyl 5-phosphate + ADP
- ProA, Gamma-glutamyl phosphate reductase (COG0014; EC 1.2.1.41): SHEL_RS09480 (WP_012799053.1, 427 aa)
  L-glutamate 5-semialdehyde + phosphate + NADP(+) = L-glutamyl 5-phosphate + NADPH + H(+)
- ProC, Pyrroline-5-carboxylate reductase (COG0345; EC 1.5.1.2): SHEL_RS07965 (WP_012798751.1, 263 aa)
  (1) L-proline + NAD(+) = (S)-1-pyrroline-5-carboxylate + NADH + 2 H(+). (2) L-proline + NADP(+) = (S)-1-pyrroline-5-carboxylate + NADPH + 2 H(+)
- OCDMu, Ornithine cyclodeaminase (COG2423; EC 4.3.1.12): SHEL_RS06725 (WP_012798496.1, 340 aa)
  L-ornithine = L-proline + NH4(+)
